A KEGG organism pathway
Organism: Telmatherina bonti
Derived from the reference map by orthology, which does not show that the pathway is active here.
Only part of this genome's gene assignments is listed here.

Reactions:
  Cholesterol => 7alpha-Hydroxycholesterol. Cholesterol + Oxygen + [Reduced NADPH---hemoprotein reductase] <=> 7alpha-Hydroxycholesterol + [Oxidized NADPH---hemoprotein reductase] + H2O (R01463, EC 1.14.14.23). Catalysed by cholesterol 7alpha-monooxygenase: cyp7a1 (306758590).
  Cholest-5-ene-3beta,26-diol => 7alpha,27-Dihydroxycholesterol. Cholest-5-ene-3beta,26-diol + [Reduced NADPH---hemoprotein reductase] + Oxygen <=> 7alpha,27-Dihydroxycholesterol + [Oxidized NADPH---hemoprotein reductase] + H2O (R07372, EC 1.14.14.23). Catalysed by cholesterol 7alpha-monooxygenase: cyp7a1.

Name of this pathway: Primary bile acid biosynthesis - Telmatherina bonti
KEGG pathway tbt00120
Class: Metabolism > Lipid metabolism
